Organism: Mycobacterium uberis. Proteins placed by automatic annotation (unreviewed entries).

Member: glycine hydroxymethyltransferase (EC 2.1.2.1). Genes: glyA (MUBE_13845, A0A3E1HD11)
  (6R)-5,10-methylene-5,6,7,8-tetrahydrofolate + glycine + H2O = (6S)-5,6,7,8-tetrahydrofolate + L-serine [RHEA:15481]
Member: methylenetetrahydrofolate dehydrogenase (NADP(+)) (EC 1.5.1.5); methenyltetrahydrofolate cyclohydrolase (EC 3.5.4.9). Genes: folD (MUBE_06190, A0A3E1HHZ8)
  (6R)-5,10-methylene-5,6,7,8-tetrahydrofolate + NADP(+) = (6R)-5,10-methenyltetrahydrofolate + NADPH [RHEA:22812]
  (6R)-5,10-methenyltetrahydrofolate + H2O = (6R)-10-formyltetrahydrofolate + H(+) [RHEA:23700]

Pathway: tetrahydrofolate interconversion (one-carbon metabolism) in Mycobacterium uberis.
